Pentose phosphate pathway in Thermospira aquatica F1F22

Genome GCF_023525255.1 (Spirochaetota); 2 of 8 orthologous groups present.

- Rpe, Ribulose-5-phosphate 3-epimerase (COG0036; EC 5.1.3.1): KDW03_RS04885 (WP_271436270.1, 218 aa)
- RpiB, Ribose 5-phosphate isomerase B (COG0698; EC 5.3.1.6): KDW03_RS07220 (WP_271434419.1, 150 aa)
Not found in this genome: Zwf (COG0364), Pgl (COG0363), Gnd (COG0362), RpiA (COG0120), TktA (COG0021), TalB (COG0176)
